Histidine metabolism in Herbaspirillum huttiense 1147
Subsystem of AGORA2 Herbaspirillum huttiense 1147, a genome-scale metabolic model of Herbaspirillum huttiense 1147, version 2.01. It holds 15 reactions and 22 genes.
Reactions are grouped by the subsystem they have in other AGORA2 strains.

reaction | equation | compartment | EC | gene rule | PMID
ATPPRT: ATP phosphoribosyltransferase | ATP + 5-Phospho-alpha-D-ribose 1-diphosphate => Diphosphate + 1-(5-Phosphoribosyl)-ATP | cytoplasm | 2.4.2.17 | Herbaspirillum_huttiense_1147__.RAST.CDS.2596 or (Herbaspirillum_huttiense_1147__.RAST.CDS.1461 and unknown gene) | -
PRATPP: phosphoribosyl-ATP pyrophosphatase | Water + 1-(5-Phosphoribosyl)-ATP => proton + Diphosphate + 1-(5-Phosphoribosyl)-AMP | cytoplasm | 3.6.1.31 | Herbaspirillum_huttiense_1147__.RAST.CDS.2587 and Herbaspirillum_huttiense_1147__.RAST.CDS.2588 | -
PRAMPC: phosphoribosyl-AMP cyclohydrolase | Water + 1-(5-Phosphoribosyl)-AMP => 1-(5-Phosphoribosyl)-5-[(5-phosphoribosylamino)methylideneamino]imidazole-4-carboxamide | cytoplasm | 3.5.4.19 | Herbaspirillum_huttiense_1147__.RAST.CDS.2587 and Herbaspirillum_huttiense_1147__.RAST.CDS.2588 | -
PRMICI: 1-(5-phosphoribosyl)-5-[(5-phosphoribosylamino)methylideneamino)imidazole-4-carboxamide isomerase | 1-(5-Phosphoribosyl)-5-[(5-phosphoribosylamino)methylideneamino]imidazole-4-carboxamide <=> 5-[(5-phospho-1-deoxyribulos-1-ylamino)methylideneamino]-1-(5-phosphoribosyl)imidazole-4-carboxamide | cytoplasm | 5.3.1.16 | Herbaspirillum_huttiense_1147__.RAST.CDS.2590 | -
IG3PS: Imidazole-glycerol-3-phosphate synthase | L-glutamine + 5-[(5-phospho-1-deoxyribulos-1-ylamino)methylideneamino]-1-(5-phosphoribosyl)imidazole-4-carboxamide => 5-Amino-1-(5-Phospho-D-ribosyl)imidazole-4-carboxamide + D-erythro-1-(Imidazol-4-yl)glycerol 3-phosphate + L-glutamate + proton | cytoplasm | 2.4.2.- | Herbaspirillum_huttiense_1147__.RAST.CDS.2591 and Herbaspirillum_huttiense_1147__.RAST.CDS.2589 | -
IGPDH: imidazoleglycerol-phosphate dehydratase | D-erythro-1-(Imidazol-4-yl)glycerol 3-phosphate => Water + 3-(Imidazol-4-yl)-2-oxopropyl phosphate | cytoplasm | 4.2.1.19 | Herbaspirillum_huttiense_1147__.RAST.CDS.2592 | -
HSTPTr: Histidinol-phosphate aminotransferase (EC 2.6.1.9) | 2-Oxoglutarate + L-Histidinol phosphate <=> L-glutamate + 3-(Imidazol-4-yl)-2-oxopropyl phosphate | cytoplasm | 2.6.1.9 | unknown gene and (Herbaspirillum_huttiense_1147__.RAST.CDS.5050 or Herbaspirillum_huttiense_1147__.RAST.CDS.2593) | -
NFORGLUAH: Nforglu[c] amidohydrolase | Water + N-Formyl-L-glutamate <=> Formate + L-glutamate | cytoplasm | 3.5.1.68 | Herbaspirillum_huttiense_1147__.RAST.CDS.706 | -
HISTP: histidinol-phosphatase | Water + L-Histidinol phosphate => L-Histidinol + hydrogenphosphate | cytoplasm | 3.1.3.15 | Herbaspirillum_huttiense_1147__.RAST.CDS.4335 | -
HISTDOX: L-histidinol:NAD+ oxidoreductase | L-Histidinol + Nicotinamide adenine dinucleotide <=> proton + L-Histidinal + Nicotinamide adenine dinucleotide - reduced | cytoplasm | - | Herbaspirillum_huttiense_1147__.RAST.CDS.2595 | -
HISTLOX: L-histidinal:NAD+ oxidoreductase | Water + L-Histidinal + Nicotinamide adenine dinucleotide => 2 proton + L-histidine + Nicotinamide adenine dinucleotide - reduced | cytoplasm | - | Herbaspirillum_huttiense_1147__.RAST.CDS.2595 | -
HISD: Histidase | L-histidine => Ammonium + Urocanate | cytoplasm | 4.3.1.3 | Herbaspirillum_huttiense_1147__.RAST.CDS.3320 or Herbaspirillum_huttiense_1147__.RAST.CDS.1809 | -
IMACTD: Imidazole Acetaldeyde Dehydrogenase | Water + imidazole-4-acetaldehyde + Nicotinamide adenine dinucleotide => 2 proton + imidazol-4-ylacetate + Nicotinamide adenine dinucleotide - reduced | cytoplasm | 1.2.1.3 | Herbaspirillum_huttiense_1147__.RAST.CDS.2814 or Herbaspirillum_huttiense_1147__.RAST.CDS.2971 or Herbaspirillum_huttiense_1147__.RAST.CDS.28 or Herbaspirillum_huttiense_1147__.RAST.CDS.1100 or Herbaspirillum_huttiense_1147__.RAST.CDS.749 | -
INHINDH: iad[c] amidohydrolase | Water + Indole-3-acetamide => indole-3-acetate + Ammonium | cytoplasm | 3.5.1.4 | Herbaspirillum_huttiense_1147__.RAST.CDS.228 | -
NFLGLNH: N-Formimino-L-glutamate iminohydrolase | N-Formimidoyl-L-glutamate + Water + proton <=> N-Formyl-L-glutamate + Ammonium | cytoplasm | 3.5.3.8 | Herbaspirillum_huttiense_1147__.RAST.CDS.707 | -

Genes: Herbaspirillum_huttiense_1147__.RAST.CDS.2596, Herbaspirillum_huttiense_1147__.RAST.CDS.1461, Herbaspirillum_huttiense_1147__.RAST.CDS.3320, Herbaspirillum_huttiense_1147__.RAST.CDS.1809, Herbaspirillum_huttiense_1147__.RAST.CDS.2595, Herbaspirillum_huttiense_1147__.RAST.CDS.4335, Herbaspirillum_huttiense_1147__.RAST.CDS.5050, Herbaspirillum_huttiense_1147__.RAST.CDS.2593, Herbaspirillum_huttiense_1147__.RAST.CDS.2591, Herbaspirillum_huttiense_1147__.RAST.CDS.2589, Herbaspirillum_huttiense_1147__.RAST.CDS.2592, Herbaspirillum_huttiense_1147__.RAST.CDS.2814, Herbaspirillum_huttiense_1147__.RAST.CDS.2971, Herbaspirillum_huttiense_1147__.RAST.CDS.28, Herbaspirillum_huttiense_1147__.RAST.CDS.1100, Herbaspirillum_huttiense_1147__.RAST.CDS.749, Herbaspirillum_huttiense_1147__.RAST.CDS.228, Herbaspirillum_huttiense_1147__.RAST.CDS.707, Herbaspirillum_huttiense_1147__.RAST.CDS.706, Herbaspirillum_huttiense_1147__.RAST.CDS.2587, Herbaspirillum_huttiense_1147__.RAST.CDS.2588, Herbaspirillum_huttiense_1147__.RAST.CDS.2590